Protoheme biosynthesis in Neorickettsia helminthoeca str. Oregon

Class: Porphyrin-containing compound metabolism. Proteins placed by automatic annotation (unreviewed entries).

Sub-pathway: protoheme from protoporphyrin-IX
Step 1 of 1: protoporphyrin ferrochelatase (EC 4.98.1.1); coproporphyrin ferrochelatase (EC 4.99.1.9). Genes: hemH (NHE_0748, X5HMI2)
  heme b + 2 H(+) = protoporphyrin IX + Fe(2+) [RHEA:22584]
  Fe-coproporphyrin III + 2 H(+) = coproporphyrin III + Fe(2+) [RHEA:49572]
